Organism: Streptomyces violaceus subsp. violarus. Proteins placed by automatic annotation (unreviewed entries).

Other members. Genes: pafA (FHS41_006343, A0A7W4ZWC2)

Pathway: protein pupylation (protein modification) in Streptomyces violaceus subsp. violarus.
